A KEGG organism pathway
Organism: Paenibacillus polygoni (Prokaryotes > Bacteria > Bacilli > Paenibacillus)
Genes are placed on KEGG's reference pathway by orthology. The organism may not use every step.

[Reaction sequence 1 (genes listed for only part of it)]
1) GTP => Formamidopyrimidine nucleoside triphosphate. GTP + H2O <=> Formamidopyrimidine nucleoside triphosphate (R00428, EC 3.5.4.16). Catalysed by GTP cyclohydrolase IA: folE (QPK24_02850).
2) Formamidopyrimidine nucleoside triphosphate => 2,5-Diaminopyrimidine nucleoside triphosphate. Formamidopyrimidine nucleoside triphosphate + H2O <=> 2,5-Diaminopyrimidine nucleoside triphosphate + Formate (R05046, EC 3.5.4.16). Catalysed by GTP cyclohydrolase IA: folE.
3) 2,5-Diaminopyrimidine nucleoside triphosphate <=> 2,5-Diamino-6-(5'-triphosphoryl-3',4'-trihydroxy-2'-oxopentyl)-amino-4-oxopyrimidine (R05048, EC 3.5.4.16). Catalysed by GTP cyclohydrolase IA: folE.
4) 2,5-Diamino-6-(5'-triphosphoryl-3',4'-trihydroxy-2'-oxopentyl)-amino-4-oxopyrimidine => 7,8-Dihydroneopterin 3'-triphosphate. 7,8-Dihydroneopterin 3'-triphosphate + H2O <=> 2,5-Diamino-6-(5'-triphosphoryl-3',4'-trihydroxy-2'-oxopentyl)-amino-4-oxopyrimidine (R04639, EC 3.5.4.16). Catalysed by GTP cyclohydrolase IA: folE.
5) 7,8-Dihydroneopterin 3'-triphosphate => Dihydroneopterin phosphate. 7,8-Dihydroneopterin 3'-triphosphate + H2O <=> Dihydroneopterin phosphate + Diphosphate (R04638, EC 3.6.1.67). Catalysed by dihydroneopterin triphosphate diphosphatase: QPK24_12230.
6) Dihydroneopterin phosphate => 7,8-Dihydroneopterin. Reaction R04621. No gene is listed for this step.
  Alternative to steps 5-6: 7,8-Dihydroneopterin 3'-triphosphate => 7,8-Dihydroneopterin. 7,8-Dihydroneopterin 3'-triphosphate + 3 H2O <=> 7,8-Dihydroneopterin + 3 Orthophosphate (R04620, EC 3.1.3.1). Catalysed by alkaline phosphatase: QPK24_05895.
7) 7,8-Dihydroneopterin => 6-(Hydroxymethyl)-7,8-dihydropterin. 7,8-Dihydroneopterin <=> Glycolaldehyde + 6-(Hydroxymethyl)-7,8-dihydropterin (R03504, EC 4.1.2.25). Catalysed by 7,8-dihydroneopterin aldolase/epimerase/oxygenase: folB (QPK24_00365).
8) 6-(Hydroxymethyl)-7,8-dihydropterin => 6-Hydroxymethyl-7,8-dihydropterin diphosphate. ATP + 6-(Hydroxymethyl)-7,8-dihydropterin <=> AMP + 6-Hydroxymethyl-7,8-dihydropterin diphosphate (R03503, EC 2.7.6.3). Catalysed by 2-amino-4-hydroxy-6-hydroxymethyldihydropteridine diphosphokinase: folK (QPK24_00370).
9) From the product of step 7: 6-(Hydroxymethyl)-7,8-dihydropterin => Dihydropteroate. 6-(Hydroxymethyl)-7,8-dihydropterin + 4-Aminobenzoate <=> Dihydropteroate + H2O (R03066, EC 2.5.1.15). Catalysed by dihydropteroate synthase: folP (QPK24_00360).
10) From the product of step 8: 6-Hydroxymethyl-7,8-dihydropterin diphosphate => Dihydropteroate. 6-Hydroxymethyl-7,8-dihydropterin diphosphate + 4-Aminobenzoate <=> Diphosphate + Dihydropteroate (R03067, EC 2.5.1.15). Catalysed by dihydropteroate synthase: folP.
11) Dihydropteroate => Dihydrofolate. ATP + Dihydropteroate + L-Glutamate <=> ADP + Orthophosphate + Dihydrofolate (R02237, EC 6.3.2.12, 6.3.2.17). Catalysed by dihydrofolate synthase / folylpolyglutamate synthase: QPK24_19205.
12) Dihydrofolate <=> Tetrahydrofolate. Tetrahydrofolate + NAD+ <=> Dihydrofolate + NADH + H+ (R00936, EC 1.5.1.3). Catalysed by dihydrofolate reductase: QPK24_15420. Alternatively: Tetrahydrofolate + NADP+ <=> Dihydrofolate + NADPH + H+ (R00939, EC 1.5.1.3). Catalysed by dihydrofolate reductase: QPK24_15420.

[Reaction sequence 2]
1) GTP => Formamidopyrimidine nucleoside triphosphate. Reaction R00428 (folE), as in step 1 of reaction sequence 1.
2) Formamidopyrimidine nucleoside triphosphate => 2,5-Diaminopyrimidine nucleoside triphosphate. Reaction R05046 (folE), as in step 2 of reaction sequence 1.
3) 2,5-Diaminopyrimidine nucleoside triphosphate => 2,5-Diamino-6-(5'-triphosphoryl-3',4'-trihydroxy-2'-oxopentyl)-amino-4-oxopyrimidine. Reaction R05048 (folE), as in step 3 of reaction sequence 1.
4) 2,5-Diamino-6-(5'-triphosphoryl-3',4'-trihydroxy-2'-oxopentyl)-amino-4-oxopyrimidine => 7,8-Dihydroneopterin 3'-triphosphate. Reaction R04639 (folE), as in step 4 of reaction sequence 1.
5) 7,8-Dihydroneopterin 3'-triphosphate => 6-Carboxy-5,6,7,8-tetrahydropterin. 7,8-Dihydroneopterin 3'-triphosphate + H2O <=> 6-Carboxy-5,6,7,8-tetrahydropterin + Acetaldehyde + Triphosphate (R09959, EC 4.1.2.50). Catalysed by 6-pyruvoyltetrahydropterin/6-carboxytetrahydropterin synthase: queD (QPK24_04960).
6) 6-Carboxy-5,6,7,8-tetrahydropterin => 7-Carboxy-7-carbaguanine. 6-Carboxy-5,6,7,8-tetrahydropterin <=> 7-Carboxy-7-carbaguanine + Ammonia (R10002, EC 4.3.99.3). Catalysed by 7-carboxy-7-deazaguanine synthase: queE (QPK24_04955).
7) 7-Carboxy-7-carbaguanine => 7-Cyano-7-carbaguanine. 2 ATP + Ammonia + 7-Carboxy-7-carbaguanine <=> 2 AMP + 2 Diphosphate + 7-Cyano-7-carbaguanine (R09978, EC 6.3.4.20). Catalysed by 7-cyano-7-deazaguanine synthase: queC (QPK24_04965).
8) 7-Cyano-7-carbaguanine => 7-Aminomethyl-7-carbaguanine. 7-Aminomethyl-7-carbaguanine + 2 NADP+ <=> 7-Cyano-7-carbaguanine + 2 NADPH + 2 H+ (R07605, EC 1.7.1.13). Catalysed by 7-cyano-7-deazaguanine reductase: queF (QPK24_04950).

[Reaction sequence 3]
1) GTP => (8S)-3',8-Cyclo-7,8-dihydroguanosine 5'-triphosphate. GTP + S-Adenosyl-L-methionine + Reduced acceptor <=> (8S)-3',8-Cyclo-7,8-dihydroguanosine 5'-triphosphate + 5'-Deoxyadenosine + L-Methionine + Acceptor (R09394, EC 4.1.99.22). Catalysed by GTP 3',8-cyclase: moaA (QPK24_05295), moaA (QPK24_06205).
2) (8S)-3',8-Cyclo-7,8-dihydroguanosine 5'-triphosphate => Precursor Z. (8S)-3',8-Cyclo-7,8-dihydroguanosine 5'-triphosphate + H2O <=> Precursor Z + Diphosphate (R11372, EC 4.6.1.17). Catalysed by cyclic pyranopterin monophosphate synthase: moaC (QPK24_05230), moaC (QPK24_06195).
3) Precursor Z => Molybdopterin. Precursor Z + 2 Thiocarboxy-[sulfur-carrier protein] <=> Molybdopterin + 2 Sulfur-carrier protein (R09395, EC 2.8.1.12). Catalysed by molybdopterin synthase catalytic subunit: QPK24_06200, moaD (QPK24_07540).
4) Molybdopterin => Adenylated molybdopterin. ATP + Molybdopterin <=> Diphosphate + Adenylated molybdopterin (R09726, EC 2.7.7.75). Catalysed by molybdopterin adenylyltransferase: QPK24_09365; molybdopterin adenylyltransferase: QPK24_05235.
5) Adenylated molybdopterin => Molybdoenzyme molybdenum cofactor. Adenylated molybdopterin + Molybdate <=> Molybdoenzyme molybdenum cofactor + AMP + H2O (R09735, EC 2.10.1.1). Catalysed by molybdopterin molybdotransferase: QPK24_15300.

[Further reactions]
  GTP => 2,5-Diamino-6-(5-phospho-D-ribosylamino)pyrimidin-4(3H)-one. GTP + 4 H2O <=> Formate + 2,5-Diamino-6-(5-phospho-D-ribosylamino)pyrimidin-4(3H)-one + 2 Orthophosphate (R00425, EC 3.5.4.25). Catalysed by 3,4-dihydroxy 2-butanone 4-phosphate synthase / GTP cyclohydrolase II: QPK24_16485.
  7,8-Dihydroneopterin 3'-triphosphate => 6-Pyruvoyltetrahydropterin. 7,8-Dihydroneopterin 3'-triphosphate <=> 6-Pyruvoyltetrahydropterin + Triphosphate (R04286, EC 4.2.3.12). Catalysed by 6-pyruvoyltetrahydropterin/6-carboxytetrahydropterin synthase: queD.
  7,8-Dihydroneopterin => 7,8-Dihydroxanthopterin. 7,8-Dihydroneopterin + Oxygen <=> 7,8-Dihydroxanthopterin + Formate + Glycolaldehyde (R11037, EC 1.13.11.81). Catalysed by 7,8-dihydroneopterin aldolase/epimerase/oxygenase: folB.
  7,8-Dihydroneopterin <=> 7,8-Dihydromonapterin (R11073, EC 5.1.99.8). Catalysed by 7,8-dihydroneopterin aldolase/epimerase/oxygenase: folB.
  Dihydrofolate <=> Folate. Dihydrofolate + NAD+ <=> Folate + NADH + H+ (R02235, EC 1.5.1.3). Catalysed by dihydrofolate reductase: QPK24_15420.
  Folate => Tetrahydrofolate. Tetrahydrofolate + 2 NAD+ <=> Folate + 2 NADH + 2 H+ (R00937, EC 1.5.1.3). Catalysed by dihydrofolate reductase: QPK24_15420.
  Tetrahydrofolate <=> THF-L-glutamate. ATP + Tetrahydrofolate + L-Glutamate <=> ADP + Orthophosphate + THF-L-glutamate (R00942, EC 6.3.2.17). Catalysed by dihydrofolate synthase / folylpolyglutamate synthase: QPK24_19205.
  Folate => Tetrahydrofolate. Tetrahydrofolate + 2 NADP+ <=> Folate + 2 NADPH + 2 H+ (R00940, EC 1.5.1.3). Catalysed by dihydrofolate reductase: QPK24_15420.
  Dihydrofolate <=> Folate. Dihydrofolate + NADP+ <=> Folate + NADPH + H+ (R02236, EC 1.5.1.3). Catalysed by dihydrofolate reductase: QPK24_15420.
  4a-Hydroxytetrahydrobiopterin => Dihydrobiopterin. 4a-Hydroxytetrahydrobiopterin <=> Dihydrobiopterin + H2O (R04734, EC 4.2.1.96). Catalysed by 4a-hydroxytetrahydrobiopterin dehydratase: QPK24_00490.
  7,8-Dihydrobiopterin => Tetrahydrobiopterin. Tetrahydrobiopterin + NADP+ <=> 7,8-Dihydrobiopterin + NADPH + H+ (R11765, EC 1.5.1.3). Catalysed by dihydrofolate reductase: QPK24_15420.
  Molybdoenzyme molybdenum cofactor => Guanylyl molybdenum cofactor. Molybdoenzyme molybdenum cofactor + GTP <=> Guanylyl molybdenum cofactor + Diphosphate (R11581, EC 2.7.7.77). Catalysed by molybdenum cofactor guanylyltransferase: QPK24_22070.
  Molybdoenzyme molybdenum cofactor => Cytidylyl molybdenum cofactor. Molybdoenzyme molybdenum cofactor + CTP <=> Cytidylyl molybdenum cofactor + Diphosphate (R11582, EC 2.7.7.76). Catalysed by molybdenum cofactor cytidylyltransferase: QPK24_15025.
  4-Amino-4-deoxychorismate => 4-Aminobenzoate. 4-Amino-4-deoxychorismate <=> 4-Aminobenzoate + Pyruvate (R05553, EC 4.1.3.38). Catalysed by 4-amino-4-deoxychorismate lyase: QPK24_00355.
  Chorismate => 4-Amino-4-deoxychorismate. Chorismate + 2 L-Glutamine + H2O <=> 4-Amino-4-deoxychorismate + 2 L-Glutamate + Ammonia (R12939, EC 2.6.1.123). Catalysed by 4-amino-4-deoxychorismate synthase (2-amino-4-deoxychorismate-forming) component II: pabA (QPK24_00350); 4-amino-4-deoxychorismate synthase (2-amino-4-deoxychorismate-forming) component I: QPK24_00345.
  THF-polyglutamate <=> THF-polyglutamate. ATP + THF-polyglutamate(n) + L-Glutamate <=> ADP + Orthophosphate + THF-polyglutamate(n+1) (R04241, EC 6.3.2.17). Catalysed by dihydrofolate synthase / folylpolyglutamate synthase: QPK24_19205.

Name of this pathway: Folate biosynthesis - Paenibacillus polygoni
KEGG pathway ppog00790
Class: Metabolism > Metabolism of cofactors and vitamins

[Modules complete in this genome]
  Tetrahydrofolate biosynthesis, GTP => THF (M00126)
  Molybdenum cofactor biosynthesis, GTP => molybdenum cofactor (M00880)
  PreQ1 biosynthesis, GTP => 7-Aminomethyl-7-deazaguanine (M00988)
